SRSF5: predicted functional interactions
Reactome functional interaction network. Organism: Homo sapiens.

- SRSF5 has a predicted functional interaction (classifier score) with LARP7 (0.92), RBM28 (0.90), SREK1 (0.92), SRPK2 (0.92), SRSF10 (0.93), SRSF8 (0.95), TRA2B (0.98).